L-isoleucine biosynthesis in Actinomyces weissii

Class: Amino-acid biosynthesis. Proteins placed by automatic annotation (unreviewed entries).

Sub-pathway: 2-oxobutanoate from L-threonine
Step 1 of 1: threonine ammonia-lyase (EC 4.3.1.19). Genes: ilvA (JG540_08745, A0A7T7M994)
  L-threonine = 2-oxobutanoate + NH4(+) [RHEA:22108]

Sub-pathway: L-isoleucine from 2-oxobutanoate
Step 1 of 4: acetolactate synthase (EC 2.2.1.6). Genes: JG540_03390 (A0A7T7S232), ilvN (JG540_03395, A0A7T7S2X9)
  2 pyruvate + H(+) = (2S)-2-acetolactate + CO2 [RHEA:25249]
Step 2 of 4: ketol-acid reductoisomerase (NADP(+)) (EC 1.1.1.86); ketol-acid reductoisomerase [NAD(P)(+)] (EC 1.1.1.383). Genes: ilvC (JG540_03400, A0A7T7S2Q1)
  (2R)-2,3-dihydroxy-3-methylbutanoate + NADP(+) = (2S)-2-acetolactate + NADPH + H(+) [RHEA:22068]
  (2R,3R)-2,3-dihydroxy-3-methylpentanoate + NADP(+) = (S)-2-ethyl-2-hydroxy-3-oxobutanoate + NADPH + H(+) [RHEA:13493]
Step 3 of 4: dihydroxy-acid dehydratase (EC 4.2.1.9). Genes: ilvD (JG540_08750, A0A7T7M8Z1)
  (2R,3R)-2,3-dihydroxy-3-methylpentanoate = (S)-3-methyl-2-oxopentanoate + H2O [RHEA:27694]
  (2R)-2,3-dihydroxy-3-methylbutanoate = 3-methyl-2-oxobutanoate + H2O [RHEA:24809]
Step 4 of 4: branched-chain-amino-acid transaminase (EC 2.6.1.42). Genes: JG540_03435 (A0A7T7MAL7)
  L-leucine + 2-oxoglutarate = 4-methyl-2-oxopentanoate + L-glutamate [RHEA:18321]
  L-isoleucine + 2-oxoglutarate = (S)-3-methyl-2-oxopentanoate + L-glutamate [RHEA:24801]
  L-valine + 2-oxoglutarate = 3-methyl-2-oxobutanoate + L-glutamate [RHEA:24813]
